A KEGG organism pathway
Organism: Arthrobacter gengyunqii (Prokaryotes > Bacteria > Actinomycetota > Arthrobacter)
Genes are placed on KEGG's reference pathway by orthology. The organism may not use every step.

Reactions
- L-Tyrosine <=> 3-(4-Hydroxyphenyl)pyruvate. L-Tyrosine + 2-Oxoglutarate <=> 3-(4-Hydroxyphenyl)pyruvate + L-Glutamate (R00734, EC 2.6.1.1, 2.6.1.9). Catalysed by aspartate aminotransferase: MUG94_05715, MUG94_13905; histidinol-phosphate aminotransferase: MUG94_05920, hisC (MUG94_14430), MUG94_16530.
- Prephenate => 3-(4-Hydroxyphenyl)pyruvate. Prephenate + NAD+ <=> 3-(4-Hydroxyphenyl)pyruvate + CO2 + NADH + H+ (R01728, EC 1.3.1.12). Catalysed by prephenate dehydrogenase: MUG94_06300.

Name of this pathway: Novobiocin biosynthesis - Arthrobacter gengyunqii
KEGG pathway ageg00401
Class: Metabolism > Biosynthesis of other secondary metabolites
